Pathway: Aminoacyl-tRNA biosynthesis - Paraclostridium bifermentans
KEGG pathway pbif00970
Organism: Paraclostridium bifermentans (Prokaryotes > Bacteria > Clostridia > Paraclostridium)
Projected from a reference pathway through KEGG orthologs, so not all of it need apply to this organism.
Only part of this genome's gene assignments is listed here.
Class: Genetic Information Processing > Translation

[Reactions]
- L-Tyrosine => L-Tyrosyl-tRNA(Tyr). ATP + L-Tyrosine + tRNA(Tyr) <=> AMP + Diphosphate + L-Tyrosyl-tRNA(Tyr) (R02918, EC 6.1.1.1). Catalysed by tyrosyl-tRNA synthetase: tyrS (KXZ80_10050), tyrS (KXZ80_13765).
- L-Alanine => L-Alanyl-tRNA. ATP + L-Alanine + tRNA(Ala) <=> AMP + Diphosphate + L-Alanyl-tRNA (R03038, EC 6.1.1.7). Catalysed by alanyl-tRNA synthetase: alaS (KXZ80_03965), KXZ80_05900.
- L-Arginine => L-Arginyl-tRNA(Arg). ATP + L-Arginine + tRNA(Arg) <=> AMP + Diphosphate + L-Arginyl-tRNA(Arg) (R03646, EC 6.1.1.19). Catalysed by arginyl-tRNA synthetase: argS (KXZ80_13990).
- L-Aspartate => L-Aspartyl-tRNA(Asn). ATP + L-Aspartate + tRNA(Asn) <=> AMP + Diphosphate + L-Aspartyl-tRNA(Asn) (R03647, EC 6.1.1.23). Catalysed by nondiscriminating aspartyl-tRNA synthetase: aspS (KXZ80_16235).
- L-Asparagine => L-Asparaginyl-tRNA(Asn). ATP + L-Asparagine + tRNA(Asn) <=> AMP + Diphosphate + L-Asparaginyl-tRNA(Asn) (R03648, EC 6.1.1.22). Catalysed by asparaginyl-tRNA synthetase: asnS (KXZ80_05860).
- L-Cysteine => L-Cysteinyl-tRNA(Cys). ATP + L-Cysteine + tRNA(Cys) <=> AMP + Diphosphate + L-Cysteinyl-tRNA(Cys) (R03650, EC 6.1.1.16). Catalysed by cysteinyl-tRNA synthetase: cysS (KXZ80_00475).
- L-Glutamate => L-Glutamyl-tRNA(Gln). ATP + L-Glutamate + tRNA(Gln) <=> AMP + Diphosphate + L-Glutamyl-tRNA(Gln) (R03651, EC 6.1.1.24). Catalysed by nondiscriminating glutamyl-tRNA synthetase: gltX (KXZ80_00465).
- L-Glutamine => Glutaminyl-tRNA. ATP + L-Glutamine + tRNA(Gln) <=> AMP + Diphosphate + Glutaminyl-tRNA (R03652, EC 6.1.1.18). Catalysed by glutaminyl-tRNA synthetase: KXZ80_09285.
- Glycine => Glycyl-tRNA(Gly). ATP + Glycine + tRNA(Gly) <=> AMP + Diphosphate + Glycyl-tRNA(Gly) (R03654, EC 6.1.1.14). Catalysed by glycyl-tRNA synthetase alpha chain: glyQ (KXZ80_03685); glycyl-tRNA synthetase beta chain: glyS (KXZ80_03690).
- L-Histidine => L-Histidyl-tRNA(His). ATP + L-Histidine + tRNA(His) <=> AMP + Diphosphate + L-Histidyl-tRNA(His) (R03655, EC 6.1.1.21). Catalysed by histidyl-tRNA synthetase: hisS (KXZ80_13575), hisS (KXZ80_16510).
- L-Leucine => L-Leucyl-tRNA. ATP + L-Leucine + tRNA(Leu) <=> AMP + Diphosphate + L-Leucyl-tRNA (R03657, EC 6.1.1.4). Catalysed by leucyl-tRNA synthetase: leuS (KXZ80_03280).
- L-Lysine => L-Lysyl-tRNA. ATP + L-Lysine + tRNA(Lys) <=> AMP + Diphosphate + L-Lysyl-tRNA (R03658, EC 6.1.1.6). Catalysed by lysyl-tRNA synthetase, class II: lysS (KXZ80_15360).
- L-Methionine => L-Methionyl-tRNA. ATP + L-Methionine + tRNA(Met) <=> AMP + Diphosphate + L-Methionyl-tRNA (R03659, EC 6.1.1.10). Catalysed by methionyl-tRNA synthetase: metG (KXZ80_00970).
- L-Methionyl-tRNA + 10-Formyltetrahydrofolate <=> Tetrahydrofolate + N-Formylmethionyl-tRNA (R03940, EC 2.1.2.9). Catalysed by methionyl-tRNA formyltransferase: KXZ80_05440, fmt (KXZ80_12880).
- L-Phenylalanine => L-Phenylalanyl-tRNA(Phe). ATP + L-Phenylalanine + tRNA(Phe) <=> AMP + Diphosphate + L-Phenylalanyl-tRNA(Phe) (R03660, EC 6.1.1.20). Catalysed by phenylalanyl-tRNA synthetase alpha chain: pheS (KXZ80_14030); phenylalanyl-tRNA synthetase beta chain: pheT (KXZ80_14025).
- L-Proline => L-Prolyl-tRNA(Pro). ATP + L-Proline + tRNA(Pro) <=> AMP + Diphosphate + L-Prolyl-tRNA(Pro) (R03661, EC 6.1.1.15). Catalysed by prolyl-tRNA synthetase: KXZ80_00460.
- L-Serine => L-Seryl-tRNA(Ser). ATP + L-Serine + tRNA(Ser) <=> AMP + Diphosphate + L-Seryl-tRNA(Ser) (R03662, EC 6.1.1.11). Catalysed by seryl-tRNA synthetase: serS (KXZ80_00085).
- L-Threonine => L-Threonyl-tRNA(Thr). ATP + L-Threonine + tRNA(Thr) <=> AMP + Diphosphate + L-Threonyl-tRNA(Thr) (R03663, EC 6.1.1.3). Catalysed by threonyl-tRNA synthetase: thrS (KXZ80_14070).
- L-Tryptophan => L-Tryptophanyl-tRNA(Trp). ATP + L-Tryptophan + tRNA(Trp) <=> AMP + Diphosphate + L-Tryptophanyl-tRNA(Trp) (R03664, EC 6.1.1.2). Catalysed by tryptophanyl-tRNA synthetase: trpS (KXZ80_12965).
- L-Valine => L-Valyl-tRNA(Val). ATP + L-Valine + tRNA(Val) <=> AMP + Diphosphate + L-Valyl-tRNA(Val) (R03665, EC 6.1.1.9). Catalysed by valyl-tRNA synthetase: KXZ80_01700.
- L-Aspartate => L-Aspartyl-tRNA(Asp). tRNA(Asp) + L-Aspartate + ATP <=> L-Aspartyl-tRNA(Asp) + Diphosphate + AMP (R05577, EC 6.1.1.12, 6.1.1.23). Catalysed by aspartyl-tRNA synthetase: aspS (KXZ80_13570); nondiscriminating aspartyl-tRNA synthetase: aspS.
- L-Glutamate => L-Glutamyl-tRNA(Glu). tRNA(Glu) + L-Glutamate + ATP <=> L-Glutamyl-tRNA(Glu) + Diphosphate + AMP (R05578, EC 6.1.1.24). Catalysed by nondiscriminating glutamyl-tRNA synthetase: gltX.
- L-Serine => L-Seryl-tRNA(Sec). ATP + L-Serine + tRNA(Sec) <=> AMP + Diphosphate + L-Seryl-tRNA(Sec) (R08218, EC 6.1.1.11). Catalysed by seryl-tRNA synthetase: serS.
- L-Seryl-tRNA(Sec) => L-Selenocysteinyl-tRNA(Sec). L-Seryl-tRNA(Sec) + Selenophosphoric acid <=> L-Selenocysteinyl-tRNA(Sec) + Orthophosphate (R08219, EC 2.9.1.1). Catalysed by L-seryl-tRNA(Ser) seleniumtransferase: selA (KXZ80_03320).

[Other genes on the map]
- KXZ80_15285: tRNA-Arg [K14219]
- KXZ80_00175: tRNA-Asp [K14221]
- KXZ80_00275: tRNA-Asp [K14221]
- KXZ80_15905: tRNA-Asp [K14221]
- KXZ80_00330: tRNA-Phe [K14231]
